Organism: Kribbella steppae. Proteins placed by automatic annotation (unreviewed entries).

Sub-pathway: IMP from hypoxanthine
Step 1 of 1: hypoxanthine phosphoribosyltransferase (EC 2.4.2.8). Genes: EV652_105325 (A0A4R2HP02)
  IMP + diphosphate = hypoxanthine + 5-phospho-alpha-D-ribose 1-diphosphate [RHEA:17973]
  GMP + diphosphate = guanine + 5-phospho-alpha-D-ribose 1-diphosphate [RHEA:25424]

Pathway: IMP biosynthesis via salvage pathway (purine metabolism) in Kribbella steppae.
